DNA damage response > nucleotide excision repair (NER)
Lotus japonicus, MapMan bin assignment (MapMan store resource 543)

Identifier: 14.6
Parent bin: DNA damage response
Child terms with annotated genes: DNA damage response > nucleotide excision repair (NER) > global genome nucleotide excision repair (GG-NER) (8); DNA damage response > nucleotide excision repair (NER) > transcription-coupled nucleotide excision repair (TC-NER) (6); DNA damage response > nucleotide excision repair (NER) > multi-functional TFIIh complex (10); DNA damage response > nucleotide excision repair (NER) > XPF-ERCC1 DNA repair endonuclease complex (2); DNA damage response > nucleotide excision repair (NER) > DNA repair endonuclease (XPG) (1)

DNA damage response > nucleotide excision repair (NER) > global genome nucleotide excision repair (GG-NER) (8):
lotjagi4g1v0240600_lc, lotjagi4g1v0243000_lc, lotjagi4g1v0390500, lotjagi2g1v0400700_lc, lotjagi1g1v0092200_lc, lotjagi1g1v0121000, lotjagi6g1v0278400, lotjagi4g1v0240200_lc

DNA damage response > nucleotide excision repair (NER) > transcription-coupled nucleotide excision repair (TC-NER) (6):
- lotjagi5g1v0256900
- lotjagi1g1v0360500
- lotjagi1g1v0792900
- lotjagi5g1v0157200
- lotjagi6g1v0196100
- lotjagi1g1v0061200

DNA damage response > nucleotide excision repair (NER) > multi-functional TFIIh complex (10):
lotjagi1g1v0661700 lotjagi1g1v0729700 lotjagi5g1v0258200 lotjagi2g1v0132200 lotjagi4g1v0055200 lotjagi4g1v0428600 lotjagi2g1v0254400_lc lotjagi1g1v0259100 lotjagi2g1v0271400 lotjagi5g1v0221600

DNA damage response > nucleotide excision repair (NER) > XPF-ERCC1 DNA repair endonuclease complex (2):
lotjagi2g1v0418900 lotjagi5g1v0219300

DNA damage response > nucleotide excision repair (NER) > DNA repair endonuclease (XPG) (1):
lotjagi1g1v0605700
